Isopentenyl diphosphate biosynthesis via mevalonate pathway in Propithecus coquereli

Class: Isoprenoid biosynthesis. Proteins placed by automatic annotation (unreviewed entries).

Sub-pathway: isopentenyl diphosphate from (R)-mevalonate
Step 1 of 3: mevalonate kinase (EC 2.7.1.36). Genes: ENSPCOG00000006724.1 (A0A2K6EKD5)
  (R)-mevalonate + ATP = (R)-5-phosphomevalonate + ADP + H(+) [RHEA:17065]
Step 2 of 3: phosphomevalonate kinase (EC 2.7.4.2). Genes: ENSPCOG00000028344.1 (A0A2K6GY40)
  (R)-5-phosphomevalonate + ATP = (R)-5-diphosphomevalonate + ADP [RHEA:16341]
